# Cell cycle organisation > mitosis and meiosis > meiotic recombination > meiotic crossover > RTR Holliday junction dissolution complex > helicase component RecQ4A

Organism: Quercus lobata
Source: MapMan bin assignment (PLAZA 5.0)

Genes assigned to this bin (1):
- RECQ4A (DNA helicase (RECQl4A))

Identifier: 13.3.5.5.3.1
Parent bin: Cell cycle organisation > mitosis and meiosis > meiotic recombination > meiotic crossover > RTR Holliday junction dissolution complex
